# Terpenoid backbone biosynthesis - Mycolicibacterium pallens
KEGG pathway mpae00900
Organism: Mycolicibacterium pallens (Prokaryotes > Bacteria > Actinomycetota > Mycolicibacterium)
Derived from the reference map by orthology, which does not show that the pathway is active here.
Class: Metabolism > Metabolism of terpenoids and polyketides

[C5 isoprenoid biosynthesis, non-mevalonate pathway (module M00096, complete in this genome)]
1. D-Glyceraldehyde 3-phosphate + Pyruvate <=> 1-Deoxy-D-xylulose 5-phosphate. Pyruvate + D-Glyceraldehyde 3-phosphate <=> 1-Deoxy-D-xylulose 5-phosphate + CO2 (R05636, EC 2.2.1.7). Catalysed by 1-deoxy-D-xylulose-5-phosphate synthase: dxs (K0O64_11665).
2. 1-Deoxy-D-xylulose 5-phosphate => 2-C-Methyl-D-erythritol 4-phosphate. 2-C-Methyl-D-erythritol 4-phosphate + NADP+ <=> 1-Deoxy-D-xylulose 5-phosphate + NADPH + H+ (R05688, EC 1.1.1.267). Catalysed by 1-deoxy-D-xylulose-5-phosphate reductoisomerase: dxr (K0O64_10630).
3. 2-C-Methyl-D-erythritol 4-phosphate => 4-(Cytidine 5'-diphospho)-2-C-methyl-D-erythritol. 2-C-Methyl-D-erythritol 4-phosphate + CTP <=> 4-(Cytidine 5'-diphospho)-2-C-methyl-D-erythritol + Diphosphate (R05633, EC 2.7.7.60). Catalysed by 2-C-methyl-D-erythritol 4-phosphate cytidylyltransferase: ispD (K0O64_26150).
4. 4-(Cytidine 5'-diphospho)-2-C-methyl-D-erythritol => 2-Phospho-4-(cytidine 5'-diphospho)-2-C-methyl-D-erythritol. 4-(Cytidine 5'-diphospho)-2-C-methyl-D-erythritol + ATP <=> 2-Phospho-4-(cytidine 5'-diphospho)-2-C-methyl-D-erythritol + ADP (R05634, EC 2.7.1.148). Catalysed by 4-diphosphocytidyl-2-C-methyl-D-erythritol kinase: K0O64_23230.
5. 2-Phospho-4-(cytidine 5'-diphospho)-2-C-methyl-D-erythritol => 2-C-Methyl-D-erythritol 2,4-cyclodiphosphate. 2-Phospho-4-(cytidine 5'-diphospho)-2-C-methyl-D-erythritol <=> 2-C-Methyl-D-erythritol 2,4-cyclodiphosphate + CMP (R05637, EC 4.6.1.12). Catalysed by 2-C-methyl-D-erythritol 2,4-cyclodiphosphate synthase: ispF (K0O64_26145).
6. 2-C-Methyl-D-erythritol 2,4-cyclodiphosphate => 1-Hydroxy-2-methyl-2-butenyl 4-diphosphate. 2-C-Methyl-D-erythritol 2,4-cyclodiphosphate + 2 Reduced ferredoxin <=> 1-Hydroxy-2-methyl-2-butenyl 4-diphosphate + H2O + 2 Oxidized ferredoxin (R08689, EC 1.17.7.1). Catalysed by (E)-4-hydroxy-3-methylbut-2-enyl-diphosphate synthase: ispG (K0O64_10640). Alternatively: 1-Hydroxy-2-methyl-2-butenyl 4-diphosphate + H2O + Oxidized flavodoxin <=> 2-C-Methyl-D-erythritol 2,4-cyclodiphosphate + Reduced flavodoxin (R10859, EC 1.17.7.3). Catalysed by (E)-4-hydroxy-3-methylbut-2-enyl-diphosphate synthase: ispG.
7. 1-Hydroxy-2-methyl-2-butenyl 4-diphosphate => Isopentenyl diphosphate. 1-Hydroxy-2-methyl-2-butenyl 4-diphosphate + 2 Reduced ferredoxin + 2 H+ <=> Isopentenyl diphosphate + 2 Oxidized ferredoxin + H2O (R05884, EC 1.17.7.4). Catalysed by 4-hydroxy-3-methylbut-2-en-1-yl diphosphate reductase: K0O64_06065.
8. Isopentenyl diphosphate <=> Dimethylallyl diphosphate (R01123, EC 5.3.3.2). Catalysed by isopentenyl-diphosphate Delta-isomerase: fni (K0O64_10315).

[C10-C20 isoprenoid biosynthesis, bacteria (module M00364, complete in this genome)]
1. Dimethylallyl diphosphate + Isopentenyl diphosphate => Geranyl diphosphate. Dimethylallyl diphosphate + Isopentenyl diphosphate <=> Diphosphate + Geranyl diphosphate (R01658, EC 2.5.1.1). Catalysed by geranylgeranyl diphosphate synthase, type I: K0O64_18060; geranylgeranyl diphosphate synthase, type II: K0O64_11200.
2. Geranyl diphosphate + Isopentenyl diphosphate => trans,trans-Farnesyl diphosphate. Geranyl diphosphate + Isopentenyl diphosphate <=> Diphosphate + trans,trans-Farnesyl diphosphate (R02003, EC 2.5.1.10). Catalysed by geranylgeranyl diphosphate synthase, type I: K0O64_18060; geranylgeranyl diphosphate synthase, type II: K0O64_11200.
3. trans,trans-Farnesyl diphosphate + Isopentenyl diphosphate => Geranylgeranyl diphosphate. trans,trans-Farnesyl diphosphate + Isopentenyl diphosphate <=> Diphosphate + Geranylgeranyl diphosphate (R02061, EC 2.5.1.29). Catalysed by geranylgeranyl diphosphate synthase, type I: K0O64_18060; geranylgeranyl diphosphate synthase, type II: K0O64_11200.

[Further reactions]
  Acetyl-CoA <=> Acetoacetyl-CoA. 2 Acetyl-CoA <=> CoA + Acetoacetyl-CoA (R00238, EC 2.3.1.16, 2.3.1.9). Catalysed by acetyl-CoA C-acetyltransferase: K0O64_01620, K0O64_05815, K0O64_07020, K0O64_15930, K0O64_21315, K0O64_21400, K0O64_21600, K0O64_21880, K0O64_23710, K0O64_24010, K0O64_24475, K0O64_24750, K0O64_24810, K0O64_25780.
  Geranyl diphosphate + Isopentenyl diphosphate => 2-cis,6-trans-Farnesyl diphosphate. Geranyl diphosphate + Isopentenyl diphosphate <=> 2-cis,6-trans-Farnesyl diphosphate + Diphosphate (R08528, EC 2.5.1.68). Catalysed by short-chain Z-isoprenyl diphosphate synthase: K0O64_05890.
  2-cis,6-trans-Farnesyl diphosphate => trans,octacis-Decaprenyl diphosphate. 2-cis,6-trans-Farnesyl diphosphate + 7 Isopentenyl diphosphate <=> trans,octacis-Decaprenyl diphosphate + 7 Diphosphate (R09244, EC 2.5.1.86). Catalysed by trans,polycis-decaprenyl diphosphate synthase: K0O64_19145.
  1-Hydroxy-2-methyl-2-butenyl 4-diphosphate => Dimethylallyl diphosphate. Dimethylallyl diphosphate + 2 Oxidized ferredoxin + H2O <=> 1-Hydroxy-2-methyl-2-butenyl 4-diphosphate + 2 Reduced ferredoxin + 2 H+ (R08210, EC 1.17.7.4). Catalysed by 4-hydroxy-3-methylbut-2-en-1-yl diphosphate reductase: K0O64_06065.

[Modules complete in this genome]
  C10-C20 isoprenoid biosynthesis, bacteria (M00364)
  C10-C20 isoprenoid biosynthesis, archaea (M00365)
  C5 isoprenoid biosynthesis, non-mevalonate pathway (M00096)
